EMBL GEMs Microvirga guangxiensis CGMCC 1 7666: Valine, leucine, and isoleucine metabolism
Organism: Microvirga guangxiensis CGMCC 1 7666
18 reactions and 26 genes.
The model file names no subsystems; reactions are grouped by the subsystem or pathway that their identifiers have in BiGG, VMH, KEGG or MetaCyc, so a group may be only a fragment of its pathway.

reaction | equation | compartment | EC | gene rule | PMID
3-hydroxyisobutyryl-CoA hydrolase | H2O + (S)-3-Hydroxyisobutyryl-CoA -> CoA + H+ + 3-Hydroxy-2-methylpropanoate | cytosol | 3.1.2.4 | WP_091139114.1 | -
3-hydroxyisobutyrate dehydrogenase | NAD+ + 3-Hydroxy-2-methylpropanoate -> H+ + NADH + (S)-Methylmalonate semialdehyde | cytosol | 1.1.1.35 | WP_091133156.1 | -
Acetolactate synthase | H+ + 2 Pyruvate -> (S)-2-Acetolactate + CO2 | cytosol | 2.2.1.6 | WP_091138028.1 or (WP_091133925.1 and WP_091133930.1) | -
Ketol-acid reductoisomerase (2,3-dihydroxy-3-methylbutanoate) | (R)-2,3-Dihydroxy-3-methylbutanoate + NADP+ <-> (S)-2-Acetolactate + H+ + NADPH | cytosol | 1.1.1.86 | WP_091133934.1 | -
Acyl CoA dehydrogenase  isobutyryl CoA | O2 + 2 Isobutyryl-CoA -> 2 H2O + 2 2-Methylprop-2-enoyl-CoA | cytosol | 1.3.99.2 | WP_091133162.1 | -
Dihydroxy-acid dehydratase (2,3-dihydroxy-3-methylbutanoate) | (R)-2,3-Dihydroxy-3-methylbutanoate -> 3-Methyl-2-oxobutanoate + H2O | cytosol | 4.2.1.9 | WP_091130448.1 or WP_091134672.1 or WP_091135247.1 or WP_091137318.1 | -
2-isopropylmalate synthase | 3-Methyl-2-oxobutanoate + Acetyl-CoA + H2O -> 3-Carboxy-3-hydroxy-4-methylpentanoate + CoA + H+ | cytosol | 2.3.3.13 | WP_091128865.1 or WP_091134311.1 | -
2-isopropylmalate hydratase | 2-Isopropylmaleate + H2O <-> 3-Carboxy-3-hydroxy-4-methylpentanoate | cytosol | 4.2.1.33 | WP_091130296.1 or (WP_091130296.1 and WP_091130316.1) or (WP_091130296.1 and WP_091138865.1) or (WP_091138865.1 and WP_091138868.1) | -
Valine transaminase | 2-Oxoglutarate + L-Valine <-> 3-Methyl-2-oxobutanoate + L-Glutamate | cytosol | 2.6.1.6 | WP_091129211.1 or WP_091138644.1 | -
Isoleucine transaminase | 2-Oxoglutarate + L-Isoleucine <-> (S)-3-Methyl-2-oxopentanoate + L-Glutamate | cytosol | 2.6.1.42 | WP_091129211.1 or WP_091138644.1 | -
Leucine transaminase (irreversible) | 4-Methyl-2-oxopentanoate + L-Glutamate -> 2-Oxoglutarate + L-Leucine | cytosol | 2.6.1.67 | WP_091129211.1 or WP_091137629.1 or WP_091138644.1 | -
3-isopropylmalate dehydrogenase | 3-Carboxy-2-hydroxy-4-methylpentanoate + NAD+ -> 3-Carboxy-4-methyl-2-oxopentanoate + H+ + NADH | cytosol | 1.1.1.85 | WP_091130330.1 | -
2-Oxo-4-methyl-3-carboxypentanoate decarboxylation | 3-Carboxy-4-methyl-2-oxopentanoate + H+ -> 4-Methyl-2-oxopentanoate + CO2 | cytosol | 1.1.1.85 | none (spontaneous) | -
3-isopropylmalate dehydratase | 3-Carboxy-2-hydroxy-4-methylpentanoate <-> 2-Isopropylmaleate + H2O | cytosol | 4.2.1.33 | WP_091130296.1 or (WP_091130296.1 and WP_091130316.1) or (WP_091130296.1 and WP_091138865.1) or (WP_091138865.1 and WP_091138868.1) | -
L-threonine deaminase | L-Threonine -> 2-Oxobutanoate + Ammonium | cytosol | 4.3.1.19 | WP_091129935.1 or WP_091131962.1 or WP_091134966.1 or WP_091135268.1 or WP_091139281.1 | -
2-aceto-2-hydroxybutanoate synthase | 2-Oxobutanoate + H+ + Pyruvate -> (S)-2-Aceto-2-hydroxybutanoate + CO2 | cytosol | 2.2.1.6 | WP_091133925.1 and WP_091133930.1 | -
Ketol-acid reductoisomerase (2-Acetolactate) | (S)-2-Aceto-2-hydroxybutanoate + H+ + NADPH <-> (R)-2,3-Dihydroxy-3-methylpentanoate + NADP+ | cytosol | 1.1.1.86 | WP_091133934.1 | -
Dihydroxy-acid dehydratase (2,3-dihydroxy-3-methylpentanoate) | (R)-2,3-Dihydroxy-3-methylpentanoate -> (S)-3-Methyl-2-oxopentanoate + H2O | cytosol | 4.2.1.9 | WP_091130448.1 or WP_091134672.1 or WP_091135247.1 or WP_091137318.1 | -

Genes: WP_091139114.1, WP_091133925.1, WP_091133930.1, WP_091138028.1, WP_091133162.1, WP_091130448.1, WP_091134672.1, WP_091135247.1, WP_091137318.1, WP_091133156.1, WP_091129211.1, WP_091138644.1, WP_091130330.1, WP_091130296.1, WP_091130316.1, WP_091138865.1, WP_091138868.1, WP_091128865.1, WP_091134311.1, WP_091133934.1, WP_091137629.1, WP_091129935.1, WP_091131962.1, WP_091134966.1, WP_091135268.1, WP_091139281.1